Methylglyoxal degradation in Pachyramphus minor

Class: Secondary metabolite metabolism. Proteins placed by automatic annotation (unreviewed entries).

Sub-pathway: (R)-lactate from methylglyoxal
Step 1 of 2: lactoylglutathione lyase (EC 4.4.1.5). Genes: Glo1 (PACMIN_R02637, A0A7K5DPF7)
  (R)-S-lactoylglutathione = methylglyoxal + glutathione [RHEA:19069]
